Geranylgeranyldiphosphate biosynthesis II (plastidic)

Organism: Picea abies
Source: Plant Reactome R-PAB-1119545; GO: geranylgeranyl diphosphate biosynthetic process (GO:0033386)

Inferred computationally, by protein orthology, from the curated rice pathway; names of forms and residue numbers follow that pathway's proteins.

Parent pathway: Secondary metabolism

Steps:

Step 1. 3-phosphoshikimate 1-carboxyvinyltransferase
Inputs: IPPP + FAPP
Outputs: geranylgeranyl diphosphate + PPi
Compartment: plastid stroma
Catalysed by: 3-phosphoshikimate 1-carboxyvinyltransferase, geranylgeranyl diphosphate synthase activity (EC 2.5.1.29)
Where:
  IPPP = isopentenyl diphosphate(3-)
  FAPP = 2-trans,6-trans-farnesyl diphosphate(3-)
  geranylgeranyl diphosphate = 2-trans,6-trans,10-trans-geranylgeranyl diphosphate
  3-phosphoshikimate 1-carboxyvinyltransferase = any of MA_10243652g0010, MA_10436614g0010

Genes (2): MA_10243652g0010, MA_10436614g0010